A KEGG organism pathway
Organism: Longicatena caecimuris (Prokaryotes > Bacteria > other Bacillota > Longicatena)
Genes are placed on KEGG's reference pathway by orthology. The organism may not use every step.

Reaction sequence 1:
1) L-Aspartate => 4-Phospho-L-aspartate. ATP + L-Aspartate <=> ADP + 4-Phospho-L-aspartate (R00480, EC 2.7.2.4). Catalysed by aspartate kinase: lysC_2 (L3BBH23_24800), lysC_1 (L3BBH23_01570), L3BBH23_05820.
2) 4-Phospho-L-aspartate => L-Aspartate 4-semialdehyde. L-Aspartate 4-semialdehyde + Orthophosphate + NADP+ <=> 4-Phospho-L-aspartate + NADPH + H+ (R02291, EC 1.2.1.11). Catalysed by aspartate-semialdehyde dehydrogenase: L3BBH23_24810.
3) L-Aspartate 4-semialdehyde => (2S,4S)-4-Hydroxy-2,3,4,5-tetrahydrodipicolinate. L-Aspartate 4-semialdehyde + Pyruvate <=> (2S,4S)-4-Hydroxy-2,3,4,5-tetrahydrodipicolinate + H2O (R10147, EC 4.3.3.7). Catalysed by 4-hydroxy-tetrahydrodipicolinate synthase: dapA (L3BBH23_13830), dapA1 (L3BBH23_01560).
4) (2S,4S)-4-Hydroxy-2,3,4,5-tetrahydrodipicolinate => 2,3,4,5-Tetrahydrodipicolinate. 2,3,4,5-Tetrahydrodipicolinate + NAD+ + H2O <=> (2S,4S)-4-Hydroxy-2,3,4,5-tetrahydrodipicolinate + NADH + H+ (R04198, EC 1.17.1.8). Catalysed by 4-hydroxy-tetrahydrodipicolinate reductase: dapB1 (L3BBH23_01550). Alternatively: 2,3,4,5-Tetrahydrodipicolinate + NADP+ + H2O <=> (2S,4S)-4-Hydroxy-2,3,4,5-tetrahydrodipicolinate + NADPH + H+ (R04199, EC 1.17.1.8). Catalysed by 4-hydroxy-tetrahydrodipicolinate reductase: dapB1.
5) 2,3,4,5-Tetrahydrodipicolinate => L-2-Amino-6-oxoheptanedioate. L-2-Amino-6-oxoheptanedioate <=> 2,3,4,5-Tetrahydrodipicolinate + H2O (R04336). Non-enzymatic.
6) L-2-Amino-6-oxoheptanedioate <=> meso-2,6-Diaminoheptanedioate. meso-2,6-Diaminoheptanedioate + NADP+ + H2O <=> L-2-Amino-6-oxoheptanedioate + Ammonia + NADPH + H+ (R02755, EC 1.4.1.16). Catalysed by diaminopimelate dehydrogenase: L3BBH23_21360.
7) meso-2,6-Diaminoheptanedioate => L-Lysine. meso-2,6-Diaminoheptanedioate <=> L-Lysine + CO2 (R00451, EC 4.1.1.20). Catalysed by diaminopimelate decarboxylase: lysA (L3BBH23_01580).

Reaction sequence 2 (genes listed for only part of it):
1) L-Aspartate => 4-Phospho-L-aspartate. Reaction R00480 (lysC_2, lysC_1, L3BBH23_05820), as in step 1 of reaction sequence 1.
2) 4-Phospho-L-aspartate => L-Aspartate 4-semialdehyde. Reaction R02291 (L3BBH23_24810), as in step 2 of reaction sequence 1.
3) L-Aspartate 4-semialdehyde => (2S,4S)-4-Hydroxy-2,3,4,5-tetrahydrodipicolinate. Reaction R10147 (dapA, dapA1), as in step 3 of reaction sequence 1.
4) (2S,4S)-4-Hydroxy-2,3,4,5-tetrahydrodipicolinate => 2,3,4,5-Tetrahydrodipicolinate. Reaction R04198 (dapB1), as in step 4 of reaction sequence 1. Alternatively: Reaction R04199 (dapB1), as in step 4 of reaction sequence 1.
5) 2,3,4,5-Tetrahydrodipicolinate => N-Succinyl-2-L-amino-6-oxoheptanedioate. Reaction R04365. No gene is listed for this step.
6) N-Succinyl-2-L-amino-6-oxoheptanedioate <=> N-Succinyl-LL-2,6-diaminoheptanedioate. N-Succinyl-LL-2,6-diaminoheptanedioate + 2-Oxoglutarate <=> N-Succinyl-2-L-amino-6-oxoheptanedioate + L-Glutamate (R04475, EC 2.6.1.17). Catalysed by acetylornithine/N-succinyldiaminopimelate aminotransferase: argD (L3BBH23_12690).
7) N-Succinyl-LL-2,6-diaminoheptanedioate => LL-2,6-Diaminoheptanedioate. N-Succinyl-LL-2,6-diaminoheptanedioate + H2O <=> Succinate + LL-2,6-Diaminoheptanedioate (R02734, EC 3.5.1.18). Catalysed by succinyl-diaminopimelate desuccinylase: L3BBH23_13700.
8) LL-2,6-Diaminoheptanedioate <=> meso-2,6-Diaminoheptanedioate. Reaction R02735. No gene is listed for this step.
9) meso-2,6-Diaminoheptanedioate => L-Lysine. Reaction R00451 (lysA), as in step 7 of reaction sequence 1.

Further reactions:
* 2,3,4,5-Tetrahydrodipicolinate <=> LL-2,6-Diaminoheptanedioate. LL-2,6-Diaminoheptanedioate + 2-Oxoglutarate <=> 2,3,4,5-Tetrahydrodipicolinate + L-Glutamate + H2O (R07613, EC 2.6.1.83). Catalysed by LL-diaminopimelate aminotransferase: L3BBH23_08180.
* meso-2,6-Diaminoheptanedioate => UDP-N-acetylmuramoyl-L-alanyl-gamma-D-glutamyl-meso-2,6-diaminopimelate. ATP + UDP-N-acetylmuramoyl-L-alanyl-D-glutamate + meso-2,6-Diaminoheptanedioate <=> ADP + Orthophosphate + UDP-N-acetylmuramoyl-L-alanyl-gamma-D-glutamyl-meso-2,6-diaminopimelate (R02788, EC 6.3.2.13). Catalysed by UDP-N-acetylmuramoyl-L-alanyl-D-glutamate--2,6-diaminopimelate ligase: murE_1 (L3BBH23_15050), murE_2 (L3BBH23_20260).
* UDP-N-acetylmuramoyl-L-alanyl-gamma-D-glutamyl-meso-2,6-diaminopimelate => UDP-N-acetylmuramoyl-L-alanyl-D-glutamyl-6-carboxy-L-lysyl-D-alanyl-D-alanine. ATP + UDP-N-acetylmuramoyl-L-alanyl-gamma-D-glutamyl-meso-2,6-diaminopimelate + D-Alanyl-D-alanine <=> ADP + Orthophosphate + UDP-N-acetylmuramoyl-L-alanyl-D-glutamyl-6-carboxy-L-lysyl-D-alanyl-D-alanine (R04617, EC 6.3.2.10). Catalysed by UDP-N-acetylmuramoyl-tripeptide--D-alanyl-D-alanine ligase: L3BBH23_22640, murF (L3BBH23_19080).
* L-Homoserine <=> L-Aspartate 4-semialdehyde. L-Homoserine + NAD+ <=> L-Aspartate 4-semialdehyde + NADH + H+ (R01773, EC 1.1.1.3). Catalysed by homoserine dehydrogenase: L3BBH23_24790.
* L-Homoserine <=> L-Aspartate 4-semialdehyde. L-Homoserine + NADP+ <=> L-Aspartate 4-semialdehyde + NADPH + H+ (R01775, EC 1.1.1.3). Catalysed by homoserine dehydrogenase: L3BBH23_24790.

The pathway described above: Lysine biosynthesis - Longicatena caecimuris
KEGG pathway lcg00300
Class: Metabolism > Amino acid metabolism

Modules complete in this genome:
* Lysine biosynthesis, DAP dehydrogenase pathway, aspartate => lysine (M00526)
